Triacylglycerol biosynthesis in Paraconexibacter algicola

Class: Glycerolipid metabolism. Proteins placed by automatic annotation (unreviewed entries).

Member: diacylglycerol O-acyltransferase (EC 2.3.1.20). Genes: C7Y72_21955 (A0A2T4UC04), C7Y72_00255 (A0A2T4UG22), C7Y72_01555 (A0A2T4UGT3), C7Y72_07410 (A0A2T4UJU2), C7Y72_08205 (A0A2T4UK81), C7Y72_12745 (A0A2T4UMH0), C7Y72_13140 (A0A2T4UMR5)
  an acyl-CoA + a 1,2-diacyl-sn-glycerol = a triacyl-sn-glycerol + CoA [RHEA:10868]
